# Oxidative phosphorylation - Fusarium falciforme
KEGG pathway ffc00190
Organism: Fusarium falciforme (Eukaryotes > Fungi > Ascomycetes > Sordariomycetes)
The steps and any description are KEGG's general ones. This genome's genes are matched to them by orthology.
Class: Metabolism > Energy metabolism

## Reactions
  Succinate + Quinone => Fumarate + Hydroquinone. Quinone + Succinate <=> Hydroquinone + Fumarate (R02164, EC 1.3.5.1). Catalysed by succinate dehydrogenase (ubiquinone) flavoprotein subunit: NCS54_00558000; succinate dehydrogenase (ubiquinone) iron-sulfur subunit: NCS54_01029100; succinate dehydrogenase (ubiquinone) cytochrome b560 subunit: NCS54_01004900, NCS54_01253200; succinate dehydrogenase (ubiquinone) membrane anchor subunit: NCS54_00153000.
  Ubiquinone + NADH + H+ => Ubiquinol + NAD+. Ubiquinone + NADH + H+ + 4 H+ <=> Ubiquinol + NAD+ + 4 H+ (R11945, EC 7.1.1.2). Catalysed by NADH dehydrogenase (ubiquinone) Fe-S protein 1: NCS54_00529000; NADH dehydrogenase (ubiquinone) Fe-S protein 2: NCS54_00113700; NADH dehydrogenase (ubiquinone) Fe-S protein 3: NCS54_00307400; NADH dehydrogenase (ubiquinone) Fe-S protein 7: NCS54_00680300; NADH dehydrogenase (ubiquinone) Fe-S protein 8: NCS54_00489200; NADH dehydrogenase (ubiquinone) flavoprotein 1: NCS54_00305900; NADH dehydrogenase (ubiquinone) flavoprotein 2: NCS54_00714800.
  Ubiquinone + Succinate <=> Ubiquinol + Fumarate (R13223, EC 1.3.5.1). Catalysed by succinate dehydrogenase (ubiquinone) flavoprotein subunit: NCS54_00558000; succinate dehydrogenase (ubiquinone) iron-sulfur subunit: NCS54_01029100.

## Other genes on the map
  NCS54_01264300: Hypothetical protein [K03938]
  NCS54_00567600: Lactobacillus shifted protein [K03939]
  NCS54_00410900: NADH-ubiquinone oxidoreductase 10.5 kDa subunit [K03946]
  NCS54_01267600: Hypothetical protein [K03949]
  NCS54_00570200: Hypothetical protein [K03950]
  NCS54_00283800: NADH-ubiquinone oxidoreductase [K03952]
  NCS54_00507600: NADH-ubiquinone oxidoreductase 40 kDa subunit, mitochondrial [K03953]
  NCS54_00489000: Acyl carrier protein [K03955]
  NCS54_00487700: NADH dehydrogenase [ubiquinone] 1 alpha subcomplex subunit 13 [K11353]
  NCS54_01034400: Hypothetical protein [K03959]
  NCS54_01076800: NADH dehydrogenase [ubiquinone] 1 beta subcomplex subunit 7 [K03963]
  NCS54_00212900: Hypothetical protein [K03964]
  NCS54_00509600: NADH dehydrogenase [ubiquinone] 1 beta subcomplex subunit 9 [K03965]
  NCS54_00586800: Pyr-redox-2 domain-containing protein [K03885; EC 1.6.5.9]
  NCS54_00809500: EF-hand domain-containing protein [K03885; EC 1.6.5.9]
  NCS54_00833200: Pyr-redox-2 domain-containing protein [K03885; EC 1.6.5.9]
  NCS54_00235800: Cytochrome b-c1 complex subunit Rieske, mitochondrial [K00411; EC 7.1.1.8]
  NCS54_00094900: Hypothetical protein [K00413]
  NCS54_00128100: Hypothetical protein [K00415]
  NCS54_00293700: UCR-hinge domain-containing protein [K00416]
  NCS54_00719100: Cytochrome b-c1 complex subunit 7 [K00417]
  NCS54_00720400: Cytochrome b-c1 complex subunit 8 [K00418]
  NCS54_00066100: Complex III subunit 9 [K00419]
  NCS54_01112200: Protoheme IX farnesyltransferase, mitochondrial [K02257; EC 2.5.1.141]
  NCS54_01057600: Cytochrome c oxidase polypeptide 5, mitochondrial [K02263]
  NCS54_01144700: Cytochrome c oxidase subunit 6, mitochondrial [K02264]
  NCS54_00823600: Hypothetical protein [K02265]
  NCS54_00433900: Cytochrome c oxidase subunit [K02266]
  NCS54_00525700: Cytochrome c oxidase subunit [K02267]
  NCS54_00675600: Cytochrome c oxidase subunit 9, mitochondrial [K02269]
  NCS54_00019000: Cytochrome c oxidase subunit 8, mitochondrial [K02272]
  NCS54_00656400: Hypothetical protein [K02258]
  NCS54_00393500: Hypothetical protein [K02259; EC 1.17.99.9]
  NCS54_00095400: Hypothetical protein [K02260]
  NCS54_00652900: Hypothetical protein [K08738]
  NCS54_00077000: ATP synthase subunit alpha [K02132]
  NCS54_01057300: ATP synthase subunit beta [K02133; EC 7.1.2.2]
  NCS54_00563500: ATP synthase subunit gamma [K02136]
  NCS54_00600700: ATP synthase subunit delta, mitochondrial [K02134]
  NCS54_00121900: Hypothetical protein [K02135]
  NCS54_00122900: ATP synthase subunit 5, mitochondrial [K02137]
  NCS54_00114000: ATP synthase subunit 4 [K02127]
  NCS54_00540300: ATP synthase subunit 9, mitochondrial [K02128]
  NCS54_00411500: ATP synthase subunit d, mitochondrial [K02138]
  NCS54_00107900: ATP synthase subunit e, mitochondrial [K01549]
  NCS54_00809900: Hypothetical protein [K02139]
  NCS54_00144600: Hypothetical protein [K02140]
  NCS54_00103900: Hypothetical protein [K02141]
  NCS54_00287200: Hypothetical protein [K02142]
  NCS54_00234200: Hypothetical protein [K02143]
  NCS54_01152300: H(+)-transporting two-sector ATPase [K02145; EC 7.1.2.2]
  NCS54_00128800: Vacuolar proton pump subunit
  NCS54_00052300: V-type proton ATPase subunit

## Modules complete in this genome
  Succinate dehydrogenase (ubiquinone) (M00148)
